Pathway: Vitamin B6 metabolism - Nomascus leucogenys (northern white-cheeked gibbon)
KEGG pathway nle00750
Organism: Nomascus leucogenys (northern white-cheeked gibbon) (Eukaryotes > Animals > Mammals > Primates)
The steps and any description are KEGG's general ones. This genome's genes are matched to them by orthology.
Class: Metabolism > Metabolism of cofactors and vitamins

Reactions:
  2-Oxo-3-hydroxy-4-phosphobutanoate <=> O-Phospho-4-hydroxy-L-threonine. O-Phospho-4-hydroxy-L-threonine + 2-Oxoglutarate <=> 2-Oxo-3-hydroxy-4-phosphobutanoate + L-Glutamate (R05085, EC 2.6.1.52). Catalysed by phosphoserine aminotransferase: PSAT1 (100595168).
  Pyridoxine phosphate => Pyridoxal phosphate. Pyridoxine phosphate + Oxygen <=> Hydrogen peroxide + Pyridoxal phosphate (R00278, EC 1.4.3.5). Catalysed by pyridoxamine 5'-phosphate oxidase: PNPO (100602483).
  Pyridoxal => Pyridoxal phosphate. ATP + Pyridoxal <=> ADP + Pyridoxal phosphate (R00174, EC 2.7.1.35). Catalysed by pyridoxine kinase: PDXK (100597948).
  Pyridoxal phosphate => Pyridoxal. Pyridoxal phosphate + H2O <=> Pyridoxal + Orthophosphate (R00173, EC 3.1.3.74). Catalysed by pyridoxal phosphate phosphatase PHOSPHO2: PHOSPHO2 (100582638).
  Pyridoxal => 4-Pyridoxate. Pyridoxal + Oxygen + H2O <=> 4-Pyridoxate + Hydrogen peroxide (R01709, EC 1.2.3.1). Catalysed by aldehyde oxidase: 100583419, AOX1 (100583754).
  Pyridoxine <=> Pyridoxal. Pyridoxine + Oxygen <=> Pyridoxal + Hydrogen peroxide (R01711, EC 1.4.3.5). Catalysed by pyridoxamine 5'-phosphate oxidase: PNPO.
  Pyridoxine => Pyridoxine phosphate. ATP + Pyridoxine <=> ADP + Pyridoxine phosphate (R01909, EC 2.7.1.35). Catalysed by pyridoxine kinase: PDXK.
  Pyridoxine phosphate => Pyridoxine. Pyridoxine + Orthophosphate <=> Pyridoxine phosphate + H2O (R01911, EC 3.1.3.74). Catalysed by pyridoxal phosphate phosphatase PHOSPHO2: PHOSPHO2.
  Pyridoxamine phosphate => Pyridoxal phosphate. Pyridoxamine phosphate + H2O + Oxygen <=> Pyridoxal phosphate + Ammonia + Hydrogen peroxide (R00277, EC 1.4.3.5). Catalysed by pyridoxamine 5'-phosphate oxidase: PNPO.
  Pyridoxamine <=> Pyridoxal. Pyridoxamine + H2O + Oxygen <=> Pyridoxal + Ammonia + Hydrogen peroxide (R01710, EC 1.4.3.5). Catalysed by pyridoxamine 5'-phosphate oxidase: PNPO.
  Pyridoxamine => Pyridoxamine phosphate. ATP + Pyridoxamine <=> ADP + Pyridoxamine phosphate (R02493, EC 2.7.1.35). Catalysed by pyridoxine kinase: PDXK.
  Pyridoxamine phosphate => Pyridoxamine. Pyridoxamine + Orthophosphate <=> Pyridoxamine phosphate + H2O (R02494, EC 3.1.3.74). Catalysed by pyridoxal phosphate phosphatase PHOSPHO2: PHOSPHO2.
